Organism: Methylophaga nitratireducenticrescens. Proteins placed by automatic annotation (unreviewed entries).

Sub-pathway: (S)-tetrahydrodipicolinate from L-aspartate
Step 1 of 4: aspartate kinase (EC 2.7.2.4). Genes: Q7A_1662 (I1XJB5)
  L-aspartate + ATP = 4-phospho-L-aspartate + ADP [RHEA:23776]
Step 2 of 4: aspartate-semialdehyde dehydrogenase (EC 1.2.1.11). Genes: asd (Q7A_2199, I1XKU4)
  L-aspartate 4-semialdehyde + phosphate + NADP(+) = 4-phospho-L-aspartate + NADPH + H(+) [RHEA:24284]
Step 3 of 4: 4-hydroxy-tetrahydrodipicolinate synthase (EC 4.3.3.7). Genes: dapA (Q7A_1591, I1XJ46)
  L-aspartate 4-semialdehyde + pyruvate = (2S,4S)-4-hydroxy-2,3,4,5-tetrahydrodipicolinate + H2O + H(+) [RHEA:34171]
Step 4 of 4: 4-hydroxy-tetrahydrodipicolinate reductase (EC 1.17.1.8). Genes: dapB (Q7A_555, I1XG82)
  (S)-2,3,4,5-tetrahydrodipicolinate + NADP(+) + H2O = (2S,4S)-4-hydroxy-2,3,4,5-tetrahydrodipicolinate + NADPH + H(+) [RHEA:35331]
  (S)-2,3,4,5-tetrahydrodipicolinate + NAD(+) + H2O = (2S,4S)-4-hydroxy-2,3,4,5-tetrahydrodipicolinate + NADH + H(+) [RHEA:35323]

Sub-pathway: LL-2,6-diaminopimelate from (S)-tetrahydrodipicolinate (succinylase route)
Step 1 of 3: 2,3,4,5-tetrahydropyridine-2,6-dicarboxylate N-succinyltransferase (EC 2.3.1.117). Genes: dapD (Q7A_1161, I1XHY0)
  (S)-2,3,4,5-tetrahydrodipicolinate + succinyl-CoA + H2O = (S)-2-succinylamino-6-oxoheptanedioate + CoA [RHEA:17325]
Step 3 of 3: succinyl-diaminopimelate desuccinylase (EC 3.5.1.18). Genes: dapE (Q7A_1159, I1XHX8)
  N-succinyl-(2S,6S)-2,6-diaminopimelate + H2O = (2S,6S)-2,6-diaminopimelate + succinate [RHEA:22608]

Sub-pathway: DL-2,6-diaminopimelate from LL-2,6-diaminopimelate
Step 1 of 1: diaminopimelate epimerase (EC 5.1.1.7). Genes: dapF (Q7A_649, I1XGH6)
  (2S,6S)-2,6-diaminopimelate = meso-2,6-diaminopimelate [RHEA:15393]

Sub-pathway: L-lysine from DL-2,6-diaminopimelate
Step 1 of 1: diaminopimelate decarboxylase (EC 4.1.1.20). Genes: lysA (Q7A_648, I1XGH5)
  meso-2,6-diaminopimelate + H(+) = L-lysine + CO2 [RHEA:15101]

Pathway: L-lysine biosynthesis via DAP pathway (amino-acid biosynthesis) in Methylophaga nitratireducenticrescens.
